3,8-divinyl-chlorophyllide a biosynthesis I (aerobic, light-dependent)

Organism: Zostera marina
Source: ZmarinaCyc enzyme list, placed on PMN pathways by enzyme name (computationally predicted pathway/genome database)

Identifier: CHLOROPHYLL-SYN
Synonyms: light-dependent aerobic 3,8-divinyl-chlorophyllide a biosynthesis I; light-dependent aerobic chlorophyllide a biosynthesis I
Pathway class: Chlorophyllide a Biosynthesis
Linked pathways: chlorophyllide a -> chlorophyll a biosynthesis I; uroporphyrinogen-III -> tetrapyrrole biosynthesis I (from glutamate)
Evidence in the reference record: computational, experimental
References: PMID 1392602, 7889936, 20127142, 8616232

Summary (from the reference record of this pathway):
General Information: Chlorophyll is a green photosynthetic pigment found in photosynthetic plants, algae, and bacteria. Its name is derived from ancient Greek: chloros = green and phyllon = leaf. Chlorophyll absorbs mostly in the blue and, to a lesser extent, red portions of the electromagnetic spectrum, hence its intense green color. There are several variants of chlorophyll (for example, see chlorophyll cycle for the biosynthesis of chlorophyll b and bacteriochlorophyll a biosynthesis for the biosynthesis of bacteriochlorophyll a). T This pathway describes the formation of chlorophyllide a, an important intermediate in the biosynthesis of all chlorophylls. About This Pathway The biosynthetic pathway of chlorophylls begins with the condensation of eight molecules of 5-aminolevulinate (ALA, originating from L-glutamate) to uroporphyrinogen-III, the first cyclic tetrapyrrole (see tetrapyrrole biosynthesis I (from glutamate)). This compound is then sequentially converted to protoporphyrin IX, which is the branch-point intermediate to hemes and chlorophylls. The incorporation of Mg2+ into protoporphyrin IX occurs at the next step, resulting in the formation of Mg-protoporphyrin (MgP). A methyl transferase subsequently converts MgP into magnesium-protoporphyrin IX 13-monomethyl ester (MgPMME), which is the substrate for a cyclase reaction, involving molecular oxygen. The cyclase forms 3,8-divinyl protochlorophyllide a, an intermediate that contains a fifth ring (ring E), characteristic of all chlorophylls. Finally, a combined action by 3,8-divinyl protochlorophyllide a 8-vinyl-reductase (NADPH) and protochlorophyllide oxidoreductase results in the light-dependent formation of chlorophyllide a. This biosynthetic pathway, which occurs in all aerobic photosynthetic organisms, has been described through genetic analysis of bacterial mutants and in vitro reconstitution of individual reactions [PMID 9442890, 12242396, 14617630].

Reaction steps:
1. uroporphyrinogen-III + 4 H+ => coproporphyrinogen III + 4 CO2 (EC 4.1.1.37; UROGENDECARBOX-RXN)
   enzyme: uroporphyrinogen decarboxylase, encoded by Zosma04g17710, Zosma06g27180, Zosma07g02830
2. coproporphyrinogen III + dioxygen + 2 H+ => protoporphyrinogen IX + 2 CO2 + 2 H2O (EC 1.3.3.3; RXN0-1461)
   enzyme: coproporphyrinogen III oxidase, encoded by Zosma03g22570
3. protoporphyrinogen IX + 3 dioxygen => protoporphyrin IX + 3 hydrogen peroxide (EC 1.3.3.4; PROTOPORGENOXI-RXN)
   enzyme: protoporphyrinogen oxidase, encoded by Zosma05g07110, Zosma01g22670
4. ATP + protoporphyrin IX + Mg2+ + H2O => 3 H+ + Mg-protoporphyrin + phosphate + ADP (EC 6.6.1.1; RXN1F-20)
   enzyme: magnesium chelatase, encoded by Zosma01g09320, Zosma01g39260, Zosma02g25790
5. S-adenosyl-L-methionine + Mg-protoporphyrin => S-adenosyl-L-homocysteine + magnesium-protoporphyrin IX 13-monomethyl ester (EC 2.1.1.11; RXN-MG-PROTOPORPHYRIN-METHYLESTER-SYN)
   enzyme: S-adenosyl-L-methionine:Mg-protoporphyrin IX methyltransferase, encoded by Zosma05g31510
6. magnesium-protoporphyrin IX 13-monomethyl ester + dioxygen + NADPH + H+ => 131-hydroxy-magnesium-protoporphyrin IX 13-monomethyl ester + NADP+ + H2O (EC 1.14.13.81; RXN-5282)
   no enzyme is linked to this step in the database
7. 131-hydroxy-magnesium-protoporphyrin IX 13-monomethyl ester + NADPH + H+ + dioxygen => 131-oxo-magnesium-protoporphyrin IX 13-monomethyl ester + NADP+ + 2 H2O (EC 1.14.13.81; RXN-5283)
   no enzyme is linked to this step in the database
8. 131-oxo-magnesium-protoporphyrin IX 13-monomethyl ester + dioxygen + NADPH => 3,8-divinyl protochlorophyllide a + NADP+ + 2 H2O (EC 1.14.13.81; RXN-5284)
   no enzyme is linked to this step in the database
9. 3,8-divinyl protochlorophyllide a + NADPH + H+ + hν => NADP+ + 3,8-divinyl chlorophyllide a (EC 1.3.1.33; RXN-5285)
   enzyme: 3,8-divinyl-protochlorophyllide oxidoreductase, encoded by Zosma05g24050, Zosma01g35110

Genes (12): Zosma04g17710, Zosma06g27180, Zosma07g02830, Zosma03g22570, Zosma05g07110, Zosma01g22670, Zosma01g09320, Zosma01g39260, Zosma02g25790, Zosma05g31510, Zosma05g24050, Zosma01g35110
